Amino acid metabolism > degradation > branched-chain amino acid > branched-chain aminotransferase (BCAT)
Lotus japonicus, MapMan bin assignment (PLAZA 5.0)

Identifier: 4.2.7.1
Parent bin: Amino acid metabolism > degradation > branched-chain amino acid

Genes assigned to this bin (4):
- Lj1g0016090
- Lj1g0025744
- Lj2g0023341
- Lj4g0009971
